Enzyme classification > EC_1 oxidoreductases > EC_1.6 oxidoreductase acting on NADH or NADPH
Cucumis sativus L., MapMan bin assignment (PLAZA 5.0)

Identifier: 50.1.6
Parent bin: Enzyme classification > EC_1 oxidoreductases

Genes assigned to this bin (1):
- CsaV3_2G002740
